A KEGG organism pathway
Organism: Curtobacterium aetherium (Prokaryotes > Bacteria > Actinomycetota > Curtobacterium)
Genes are placed on KEGG's reference pathway by orthology. The organism may not use every step.
Only part of this genome's gene assignments is listed here.

## Interactions and regulation (reference wiring, genes placed by orthology)
Key: -> activation, -| inhibition, => induced expression, =| repressed expression, --- binding, -+- dissociation, ..> indirect effect, -/- lost interaction, ... state change.
beta-Lactam antibiotics -> KM842_08995 [oppF] (indirect effect)

## Genes
KM842_08995: ABC transporter ATP-binding protein [K10823]

Name of this pathway: beta-Lactam resistance - Curtobacterium aetherium
KEGG pathway cuf01501
Class: Human Diseases > Drug resistance: antimicrobial
